Pyridoxal 5'-phosphate biosynthesis in Bifidobacterium cuniculi

Class: Cofactor biosynthesis. Proteins placed by automatic annotation (unreviewed entries).

Member: pyridoxal 5'-phosphate synthase (glutamine hydrolyzing) (EC 4.3.3.6). Genes: pdxS (BCUN_0715, A0A087B5A8)
  aldehydo-D-ribose 5-phosphate + D-glyceraldehyde 3-phosphate + L-glutamine = pyridoxal 5'-phosphate + L-glutamate + phosphate + 3 H2O + H(+) [RHEA:31507]
Member: pyridoxal 5'-phosphate synthase (glutamine hydrolyzing) (EC 4.3.3.6); glutaminase (EC 3.5.1.2). Genes: pdxT (BCUN_0714, A0A087B5A7)
  aldehydo-D-ribose 5-phosphate + D-glyceraldehyde 3-phosphate + L-glutamine = pyridoxal 5'-phosphate + L-glutamate + phosphate + 3 H2O + H(+) [RHEA:31507]
  L-glutamine + H2O = L-glutamate + NH4(+) [RHEA:15889]
